A KEGG organism pathway
Organism: Vibrio cholerae O1 O395 (Prokaryotes > Bacteria > other Gammaproteobacteria > Vibrio)
The steps and any description are KEGG's general ones. This genome's genes are matched to them by orthology.

## Reaction sequence 1
(1) Pimeloyl-[acyl-carrier protein] => 8-Amino-7-oxononanoate. Pimeloyl-[acyl-carrier protein] + L-Alanine <=> 8-Amino-7-oxononanoate + Acyl-carrier protein + CO2 (R10124, EC 2.3.1.47). Catalysed by 8-amino-7-oxononanoate synthase: bioF (VC0395_A0631).
(2) New starting compound: Pimeloyl-CoA => 8-Amino-7-oxononanoate. Pimeloyl-CoA + L-Alanine <=> 8-Amino-7-oxononanoate + CoA + CO2 (R03210, EC 2.3.1.47). Catalysed by 8-amino-7-oxononanoate synthase: bioF.
(3) 8-Amino-7-oxononanoate => 7,8-Diaminononanoate. S-Adenosyl-L-methionine + 8-Amino-7-oxononanoate <=> S-Adenosyl-4-methylthio-2-oxobutanoate + 7,8-Diaminononanoate (R03231, EC 2.6.1.62). Catalysed by adenosylmethionine---8-amino-7-oxononanoate aminotransferase: bioA (VC0395_A0629).
(4) 7,8-Diaminononanoate => Dethiobiotin. ATP + 7,8-Diaminononanoate + CO2 <=> ADP + Orthophosphate + Dethiobiotin (R03182, EC 6.3.3.3). Catalysed by dethiobiotin synthetase: bioD (VC0395_A0633).
(5) Dethiobiotin => Biotin. Dethiobiotin + Sulfur donor + 2 S-Adenosyl-L-methionine + 2 e- + 2 H+ <=> Biotin + 2 L-Methionine + 2 5'-Deoxyadenosine (R01078, EC 2.8.1.6). Catalysed by biotin synthase: bioB (VC0395_A0630).

## Reaction sequence 2 (genes listed for only part of it)
(1) Malonyl-[acyl-carrier protein] => Malonyl-[acp] methyl ester. S-Adenosyl-L-methionine + Malonyl-[acyl-carrier protein] <=> S-Adenosyl-L-homocysteine + Malonyl-[acp] methyl ester (R09543, EC 2.1.1.197). Catalysed by malonyl-CoA O-methyltransferase: bioC (VC0395_A0632).
(2) Malonyl-[acp] methyl ester => 3-Ketoglutaryl-[acp] methyl ester. Malonyl-[acp] methyl ester + Malonyl-[acyl-carrier protein] <=> 3-Ketoglutaryl-[acp] methyl ester + CO2 + Acyl-carrier protein (R10115, EC 2.3.1.179, 2.3.1.41). Catalysed by 3-oxoacyl-[acyl-carrier-protein] synthase I: fabB (VC0395_A1693); 3-oxoacyl-[acyl-carrier-protein] synthase II: fabF (VC0395_A1605).
(3) 3-Ketoglutaryl-[acp] methyl ester => 3-Hydroxyglutaryl-[acp] methyl ester. 3-Ketoglutaryl-[acp] methyl ester + NADPH + H+ <=> 3-Hydroxyglutaryl-[acp] methyl ester + NADP+ (R10116, EC 1.1.1.100). Catalysed by 3-oxoacyl-[acyl-carrier protein] reductase: fabG (VC0395_A1607).
(4) 3-Hydroxyglutaryl-[acp] methyl ester => Enoylglutaryl-[acp] methyl ester. 3-Hydroxyglutaryl-[acp] methyl ester <=> Enoylglutaryl-[acp] methyl ester + H2O (R10117, EC 4.2.1.59). Catalysed by 3-hydroxyacyl-[acyl-carrier-protein] dehydratase: fabZ (VC0395_A1840).
(5) Enoylglutaryl-[acp] methyl ester => Glutaryl-[acp] methyl ester. Reaction R10118. No gene is listed for this step.
(6) Glutaryl-[acp] methyl ester => 3-Ketopimeloyl-[acp] methyl ester. Glutaryl-[acp] methyl ester + Malonyl-[acyl-carrier protein] <=> 3-Ketopimeloyl-[acp] methyl ester + CO2 + Acyl-carrier protein (R10119, EC 2.3.1.179, 2.3.1.41). Catalysed by 3-oxoacyl-[acyl-carrier-protein] synthase I: fabB; 3-oxoacyl-[acyl-carrier-protein] synthase II: fabF.
(7) 3-Ketopimeloyl-[acp] methyl ester => 3-Hydroxypimeloyl-[acp] methyl ester. 3-Ketopimeloyl-[acp] methyl ester + NADPH + H+ <=> 3-Hydroxypimeloyl-[acp] methyl ester + NADP+ (R10120, EC 1.1.1.100). Catalysed by 3-oxoacyl-[acyl-carrier protein] reductase: fabG.
(8) 3-Hydroxypimeloyl-[acp] methyl ester => Enoylpimeloyl-[acp] methyl ester. 3-Hydroxypimeloyl-[acp] methyl ester <=> Enoylpimeloyl-[acp] methyl ester + H2O (R10121, EC 4.2.1.59). Catalysed by 3-hydroxyacyl-[acyl-carrier-protein] dehydratase: fabZ.
(9) Enoylpimeloyl-[acp] methyl ester => Pimeloyl-[acyl-carrier protein] methyl ester. Reaction R10122. No gene is listed for this step.
(10) Pimeloyl-[acyl-carrier protein] methyl ester => Pimeloyl-[acyl-carrier protein]. Pimeloyl-[acyl-carrier protein] methyl ester + H2O <=> Pimeloyl-[acyl-carrier protein] + Methanol (R09725, EC 3.1.1.85). Catalysed by pimeloyl-[acyl-carrier protein] methyl ester esterase: bioH (VC0395_A2290).

## Further reactions
  8-Amino-7-(carboxyamino)nonanoate => Dethiobiotin. 8-Amino-7-(carboxyamino)nonanoate + ATP <=> Dethiobiotin + ADP + Orthophosphate (R12934, EC 6.3.3.3). Catalysed by dethiobiotin synthetase: bioD.
  Biotin => Biotinyl-5'-AMP. ATP + Biotin <=> Diphosphate + Biotinyl-5'-AMP (R01074, EC 6.3.4.15). Catalysed by BirA family transcriptional regulator, biotin operon repressor / biotin---[acetyl-CoA-carboxylase] ligase: birA (VC0395_A2717).
  Biotinyl-5'-AMP => Holo-[carboxylase]. Biotinyl-5'-AMP + Apo-[carboxylase] <=> AMP + Holo-[carboxylase] (R05145, EC 6.3.4.15). Catalysed by BirA family transcriptional regulator, biotin operon repressor / biotin---[acetyl-CoA-carboxylase] ligase: birA.

This pathway is Biotin metabolism - Vibrio cholerae O1 O395.
KEGG pathway vco00780
Class: Metabolism > Metabolism of cofactors and vitamins

## Modules complete in this genome
  Biotin biosynthesis, pimeloyl-ACP/CoA => biotin (M00123)
